Organism: Homo sapiens

Predicted complexes listed under this subunit:
BPGM, [this subunit] [hu.MAP, hu.MAP2]

Subunit: KLF16